Thiamine metabolism - Gloeomargarita lithophora
KEGG pathway glt00730
Organism: Gloeomargarita lithophora (Prokaryotes > Bacteria > Cyanobacteriota > Gloeomargarita)
Projected from a reference pathway through KEGG orthologs, so not all of it need apply to this organism.
Class: Metabolism > Metabolism of cofactors and vitamins

Thiamine biosynthesis, prokaryotes, AIR (+ DXP/glycine) => TMP/TPP (module M00895, partly present):
(1) Sulfur-carrier protein => Adenylyl-[sulfur-carrier protein]. Reaction R07459. No gene is listed for this step.
(2) Adenylyl-[sulfur-carrier protein] => Thiocarboxy-[sulfur-carrier protein]. Reaction R07461. No gene is listed for this step.
(3) New starting compound: Glycine => Iminoglycine. Glycine + Oxygen <=> Iminoglycine + Hydrogen peroxide (R07463, EC 1.4.3.19). Catalysed by glycine oxidase: thiO (GlitD10_1663).
(4) 1-Deoxy-D-xylulose 5-phosphate + Iminoglycine + Thiocarboxy-[sulfur-carrier protein] => 2-[(2R,5Z)-2-Carboxy-4-methylthiazol-5(2H)-ylidene]ethyl phosphate. 1-Deoxy-D-xylulose 5-phosphate + Iminoglycine + Thiocarboxy-[sulfur-carrier protein] <=> 2-[(2R,5Z)-2-Carboxy-4-methylthiazol-5(2H)-ylidene]ethyl phosphate + Sulfur-carrier protein + 2 H2O (R10247, EC 2.8.1.10). Catalysed by thiazole synthase: thiG (GlitD10_1849).
(5) 2-[(2R,5Z)-2-Carboxy-4-methylthiazol-5(2H)-ylidene]ethyl phosphate => 2-(2-Carboxy-4-methylthiazol-5-yl)ethyl phosphate. Reaction R09977. No gene is listed for this step.
(6) New starting compound: Aminoimidazole ribotide => 4-Amino-2-methyl-5-(phosphooxymethyl)pyrimidine. Aminoimidazole ribotide + S-Adenosyl-L-methionine <=> 4-Amino-2-methyl-5-(phosphooxymethyl)pyrimidine + 5'-Deoxyadenosine + L-Methionine + Formate + CO (R03472, EC 4.1.99.17). Catalysed by phosphomethylpyrimidine synthase: thiC (GlitD10_1465).
(7) 4-Amino-2-methyl-5-(phosphooxymethyl)pyrimidine => 4-Amino-5-hydroxymethyl-2-methylpyrimidine diphosphate. Reaction R04509. No gene is listed for this step.
(8) 4-Amino-5-hydroxymethyl-2-methylpyrimidine diphosphate + 2-(2-Carboxy-4-methylthiazol-5-yl)ethyl phosphate => Thiamin monophosphate. 4-Amino-5-hydroxymethyl-2-methylpyrimidine diphosphate + 2-(2-Carboxy-4-methylthiazol-5-yl)ethyl phosphate <=> Thiamin monophosphate + Diphosphate + CO2 (R10712, EC 2.5.1.3). Catalysed by thiamine-phosphate pyrophosphorylase: thiE (GlitD10_1134).
(9) Thiamin monophosphate => Thiamin diphosphate. ATP + Thiamin monophosphate <=> ADP + Thiamin diphosphate (R00617, EC 2.7.4.16). Catalysed by thiamine-monophosphate kinase: thiL (GlitD10_0760).

Further reactions:
Thiamin monophosphate => Thiamine. Thiamin monophosphate + H2O <=> Thiamine + Orthophosphate (R02135, EC 3.1.3.100). Catalysed by ribosome biogenesis GTPase / thiamine phosphate phosphatase: engC (GlitD10_0536).
4-Amino-5-hydroxymethyl-2-methylpyrimidine diphosphate + 4-Methyl-5-(2-phosphooxyethyl)thiazole => Thiamin monophosphate. 4-Amino-5-hydroxymethyl-2-methylpyrimidine diphosphate + 4-Methyl-5-(2-phosphooxyethyl)thiazole <=> Diphosphate + Thiamin monophosphate (R03223, EC 2.5.1.3). Catalysed by thiamine-phosphate pyrophosphorylase: thiE.
Thiamin diphosphate => Thiamin monophosphate. Thiamin diphosphate + H2O <=> Thiamin monophosphate + Orthophosphate (R00615, EC 3.6.1.-). Catalysed by ribosome biogenesis GTPase / thiamine phosphate phosphatase: engC.
Thiamin diphosphate => Thiamin triphosphate. Thiamin diphosphate + ADP <=> Thiamin triphosphate + AMP (R11319, EC 2.7.4.3). Catalysed by adenylate kinase: adk (GlitD10_2087).
D-Glyceraldehyde 3-phosphate + Pyruvate => 1-Deoxy-D-xylulose 5-phosphate. Pyruvate + D-Glyceraldehyde 3-phosphate <=> 1-Deoxy-D-xylulose 5-phosphate + CO2 (R05636, EC 2.2.1.7). Catalysed by 1-deoxy-D-xylulose-5-phosphate synthase: dxs (GlitD10_1155).
[Enzyme]-cysteine + L-Cysteine => [Enzyme]-S-sulfanylcysteine. [Enzyme]-cysteine + L-Cysteine <=> [Enzyme]-S-sulfanylcysteine + L-Alanine (R07460, EC 2.8.1.7). Catalysed by cysteine desulfurase: GlitD10_2388, GlitD10_2619.
